Glycolysis / Gluconeogenesis in Pseudonocardia autotrophica NRRL B 16064
Subsystem of EMBL GEMs Pseudonocardia autotrophica NRRL B 16064, a genome-scale metabolic model of Pseudonocardia autotrophica NRRL B 16064. It holds 23 reactions and 34 genes.
The model file names no subsystems; reactions are grouped by the subsystem or pathway that their identifiers have in BiGG, VMH, KEGG or MetaCyc, so a group may be only a fragment of its pathway.

1. Alcohol dehydrogenase (ethanol, NADP), EC 1.1.1.1, 1.1.1.184, 1.1.1.2
   Ethanol + NADP+ ⇌ Acetaldehyde + H+ + NADPH  (cytosol)
   Genes: WP_037040546.1 or WP_037053514.1

2. Enolase, EC 4.2.1.11
   D-Glycerate 2-phosphate ⇌ H2O + Phosphoenolpyruvate  (cytosol)
   Genes: WP_037047520.1

3. Pyruvate kinase, EC 2.7.1.40
   ADP + H+ + Phosphoenolpyruvate → ATP + Pyruvate  (cytosol)
   Genes: WP_037041382.1

4. L-lactate dehydrogenase, EC 1.1.1.27
   L-Lactate + NAD+ ⇌ H+ + NADH + Pyruvate  (cytosol)
   Genes: WP_037049150.1

5. Pyruvate dehydrogenase, EC 2.3.1.12
   CoA + NAD+ + Pyruvate → Acetyl-CoA + CO2 + NADH  (cytosol)
   Genes: WP_037038865.1 and WP_037040796.1 and WP_037052390.1

6. Phosphoenolpyruvate synthase, EC 2.7.9.2
   ATP + H2O + Pyruvate → AMP + 2 H+ + Phosphoenolpyruvate + Phosphate  (cytosol)
   Genes: WP_037038816.1 or WP_037039728.1 or WP_081923697.1

7. Glucose 6 phosphate isomerase, EC 5.3.1.9
   Beta D glucose 6 phosphate ⇌ D-Fructose 6-phosphate  (cytosol)

8. Phosphofructokinase, EC 2.7.1.11
   ATP + D-Fructose 6-phosphate → ADP + D-Fructose 1,6-bisphosphate + H+  (cytosol)
   Genes: WP_037045201.1 or WP_037052726.1

9. Fructose-bisphosphate aldolase, EC 4.1.2.13
   D-Fructose 1,6-bisphosphate ⇌ Dihydroxyacetone phosphate + Glyceraldehyde 3-phosphate  (cytosol)
   Genes: WP_037041922.1

10. Triose-phosphate isomerase, EC 5.3.1.1
   Dihydroxyacetone phosphate ⇌ Glyceraldehyde 3-phosphate  (cytosol)
   Genes: WP_037038711.1

11. Glyceraldehyde-3-phosphate dehydrogenase, EC 1.2.1.59
   Glyceraldehyde 3-phosphate + NAD+ + Phosphate ⇌ 3-Phospho-D-glyceroyl phosphate + H+ + NADH  (cytosol)
   Genes: WP_037038705.1

12. Phosphoglycerate kinase, EC 2.7.2.3
   3-Phospho-D-glycerate + ATP ⇌ 3-Phospho-D-glyceroyl phosphate + ADP  (cytosol)
   Genes: WP_037038708.1

13. Fructose-bisphosphatase, EC 3.1.3.11
   D-Fructose 1,6-bisphosphate + H2O → D-Fructose 6-phosphate + Phosphate  (cytosol)
   Genes: WP_081923928.1

14. Glucose-6-phosphate isomerase, EC 5.3.1.9
   D-Glucose 6-phosphate ⇌ D-Fructose 6-phosphate  (cytosol)
   Genes: WP_037041583.1

15. Glycine-cleavage complex, EC 1.8.1.4
   NAD+ + Dihydrolipolprotein → H+ + NADH + Lipoylprotein  (cytosol)
   Genes: WP_037042197.1 and WP_037046397.1

16. Hexokinase (D-glucose:ATP), EC 2.7.1.2
   ATP + D-Glucose → ADP + D-Glucose 6-phosphate + H+  (cytosol)
   Genes: WP_037040526.1 or WP_037051617.1 or WP_081923799.1

17. PEPCK re, EC 4.1.1.32
   GTP + Oxaloacetate → CO2 + GDP + Phosphoenolpyruvate  (cytosol)
   Genes: WP_037042023.1

18. Phosphoglycerate mutase, EC 5.4.2.12
   D-Glycerate 2-phosphate ⇌ 3-Phospho-D-glycerate  (cytosol)
   Genes: WP_037053047.1 or WP_037054475.1 or WP_051738231.1 or WP_081924245.1

19. 1,4-alpha-glucan branching enzyme (glycogen -> bglycogen), EC 2.4.1.18
   Glycogen → Branching glycogen  (cytosol)
   Genes: WP_081924077.1

20. Glycogen debranching enzyme (bglycogen -> glycogen), EC 2.4.1.18
   Branching glycogen → Glycogen  (cytosol)
   Genes: WP_037041395.1

21. Glycogen phosphorylase
   Glycogen + Phosphate → D-Glucose 1-phosphate  (cytosol)
   Genes: WP_037044789.1 or WP_081924077.1

22. Glucose-1-phosphate adenylyltransferase, EC 2.7.7.27
   ATP + D-Glucose 1-phosphate + H+ → ADPglucose + Diphosphate  (cytosol)
   Genes: WP_037043173.1

23. Glycogen synthase (ADPGlc), EC 2.4.1.21
   ADPglucose → ADP + Glycogen + H+  (cytosol)
   Genes: WP_037048152.1

Genes: WP_037040546.1, WP_037053514.1, WP_037047520.1, WP_037041922.1, WP_081923928.1, WP_037038705.1, WP_037042197.1, WP_037046397.1, WP_081924077.1, WP_037044789.1, WP_037048152.1, WP_037041395.1, WP_037043173.1, WP_037040526.1, WP_037051617.1, WP_081923799.1, WP_037049150.1, WP_037038865.1, WP_037040796.1, WP_037052390.1, WP_037042023.1, WP_037045201.1, WP_037052726.1, WP_037041583.1, WP_037038708.1, WP_037053047.1, WP_037054475.1, WP_051738231.1, WP_081924245.1, WP_037038816.1, WP_037039728.1, WP_081923697.1, WP_037041382.1, WP_037038711.1